Chondroitin sulfate biosynthesis in Pelecanoides urinatrix

Class: Glycan metabolism. Proteins placed by automatic annotation (unreviewed entries).

Member: protein xylosyltransferase (EC 2.4.2.26). Genes: Xylt2 (PELURI_R04123, A0A7L3BRB8), Xylt1 (PELURI_R13835, A0A7L3BU24)
  L-seryl-[protein] + UDP-alpha-D-xylose = 3-O-(beta-D-xylosyl)-L-seryl-[protein] + UDP + H(+) [RHEA:50192]
